L-tryptophan biosynthesis in Planctomicrobium piriforme

Class: Amino-acid biosynthesis. Proteins placed by automatic annotation (unreviewed entries).

Sub-pathway: L-tryptophan from chorismate
Step 1 of 5: anthranilate synthase (EC 4.1.3.27). Genes: trpE (SAMN05421753_12829, A0A1I3TCP0)
  chorismate + L-glutamine = anthranilate + pyruvate + L-glutamate + H(+) [RHEA:21732]
Step 2 of 5: anthranilate phosphoribosyltransferase (EC 2.4.2.18). Genes: trpD (SAMN05421753_106194, A0A1I3G5F0)
  N-(5-phospho-beta-D-ribosyl)anthranilate + diphosphate = 5-phospho-alpha-D-ribose 1-diphosphate + anthranilate [RHEA:11768]
Step 3 of 5: phosphoribosylanthranilate isomerase (EC 5.3.1.24). Genes: trpF (SAMN05421753_106195, A0A1I3G6C6)
  N-(5-phospho-beta-D-ribosyl)anthranilate = 1-(2-carboxyphenylamino)-1-deoxy-D-ribulose 5-phosphate [RHEA:21540]
Step 4 of 5: indole-3-glycerol-phosphate synthase (EC 4.1.1.48). Genes: trpC (SAMN05421753_1151, A0A1I3N5P8)
  1-(2-carboxyphenylamino)-1-deoxy-D-ribulose 5-phosphate + H(+) = (1S,2R)-1-C-(indol-3-yl)glycerol 3-phosphate + CO2 + H2O [RHEA:23476]
Step 5 of 5: tryptophan synthase (EC 4.2.1.20). Genes: trpA (SAMN05421753_12920, A0A1I3TE06), trpB (SAMN05421753_12918, A0A1I3TG15)
  (1S,2R)-1-C-(indol-3-yl)glycerol 3-phosphate + L-serine = D-glyceraldehyde 3-phosphate + L-tryptophan + H2O [RHEA:10532]
